MapMan bin: Cell wall organisation > pectin > homogalacturonan > biosynthesis > methyltransferase (QUA)
Species: Glycine max
Database: MapMan bin assignment (MapMan store resource 533)
Identifier: 21.3.1.1.2
Parent bin: Cell wall organisation > pectin > homogalacturonan > biosynthesis

Genes assigned to this bin (4):
LOC100812418, LOC100788069, LOC100778824, LOC100782539
